Cell cycle organisation > mitosis and meiosis > meiotic recombination > meiotic crossover > class I interference-sensitive crossover pathway > SHOC1-PTD heterodimer > component PTD
Zoysia japonica ssp. nagirizaki, MapMan bin assignment (PLAZA 5.0)

Identifier: 13.3.5.5.1.4.1
Parent bin: Cell cycle organisation > mitosis and meiosis > meiotic recombination > meiotic crossover > class I interference-sensitive crossover pathway > SHOC1-PTD heterodimer

Genes assigned to this bin (1):
- Zjn_sc00012.1.g00480.1.am.mkhc
